UMP biosynthesis via de novo pathway in Nocardioides cavernaquae

Class: Pyrimidine metabolism. Proteins placed by automatic annotation (unreviewed entries).

Sub-pathway: (S)-dihydroorotate from bicarbonate
Step 1 of 3: carbamoyl-phosphate synthase (glutamine-hydrolyzing) (EC 6.3.5.5); glutaminase (EC 3.5.1.2). Genes: carA (D4739_14755, A0A3A5H9N0)
  hydrogencarbonate + L-glutamine + 2 ATP + H2O = carbamoyl phosphate + L-glutamate + 2 ADP + phosphate + 2 H(+) [RHEA:18633]
  L-glutamine + H2O = L-glutamate + NH4(+) [RHEA:15889]
Step 1 of 3: carbamoyl-phosphate synthase (glutamine-hydrolyzing) (EC 6.3.5.5); carbamoyl-phosphate synthase (ammonia) (EC 6.3.4.16). Genes: carB (D4739_14750, A0A3A5HBS3)
  hydrogencarbonate + L-glutamine + 2 ATP + H2O = carbamoyl phosphate + L-glutamate + 2 ADP + phosphate + 2 H(+) [RHEA:18633]
  hydrogencarbonate + NH4(+) + 2 ATP = carbamoyl phosphate + 2 ADP + phosphate + 2 H(+) [RHEA:18029]
Step 2 of 3: aspartate carbamoyltransferase (EC 2.1.3.2). Genes: pyrB (D4739_14765, A0A3A5HB83)
  carbamoyl phosphate + L-aspartate = N-carbamoyl-L-aspartate + phosphate + H(+) [RHEA:20013]
Step 3 of 3: dihydroorotase (EC 3.5.2.3). Genes: pyrC (D4739_14760, A0A3A5HHJ0)
  (S)-dihydroorotate + H2O = N-carbamoyl-L-aspartate + H(+) [RHEA:24296]

Sub-pathway: orotate from (S)-dihydroorotate (quinone route)
Step 1 of 1: dihydroorotate dehydrogenase (quinone) (EC 1.3.5.2). Genes: pyrD (D4739_14745, A0A3A5HI25)
  (S)-dihydroorotate + a quinone = orotate + a quinol [RHEA:30187]

Sub-pathway: UMP from orotate
Step 1 of 2: orotate phosphoribosyltransferase (EC 2.4.2.10). Genes: pyrE (D4739_01110, A0A3A5HCU8)
  orotidine 5'-phosphate + diphosphate = orotate + 5-phospho-alpha-D-ribose 1-diphosphate [RHEA:10380]
Step 2 of 2: orotidine-5'-phosphate decarboxylase (EC 4.1.1.23). Genes: pyrF (D4739_14730, A0A3A5HCX9)
  orotidine 5'-phosphate + H(+) = UMP + CO2 [RHEA:11596]

Not placed at a step:
Other members. Genes: D4739_14735 (A0A3A5H9P6)
